Spermidine biosynthesis in Buchananella hordeovulneris

Class: Amine and polyamine biosynthesis. Proteins placed by automatic annotation (unreviewed entries).

Sub-pathway: spermidine from putrescine
Step 1 of 1: spermidine synthase (EC 2.5.1.16). Genes: speE (BSZ40_01430, A0A1Q5PZA8)
  S-adenosyl 3-(methylsulfanyl)propylamine + putrescine = S-methyl-5'-thioadenosine + spermidine + H(+) [RHEA:12721]
